L-histidine degradation into L-glutamate in Kitasatospora setae KM-6054

Class: Amino-acid degradation. Proteins placed by automatic annotation (unreviewed entries).

Sub-pathway: N-formimidoyl-L-glutamate from L-histidine
Step 1 of 3: histidine ammonia-lyase (EC 4.3.1.3). Genes: hutH (KSE_29730, E4NC54)
  L-histidine = trans-urocanate + NH4(+) [RHEA:21232]
Step 2 of 3: urocanate hydratase (EC 4.2.1.49). Genes: hutU (KSE_29700, E4NC51)
  4-imidazolone-5-propanoate = trans-urocanate + H2O [RHEA:13101]
Step 3 of 3: imidazolonepropionase (EC 3.5.2.7). Genes: hutI (KSE_29670, E4NC48)
  4-imidazolone-5-propanoate + H2O = N-formimidoyl-L-glutamate [RHEA:23660]
